Pathway: Sulfur relay system - Bacteroides stercoris
KEGG pathway bste04122
Organism: Bacteroides stercoris (Prokaryotes > Bacteria > Bacteroidota > Bacteroides)
Projected from a reference pathway through KEGG orthologs, so not all of it need apply to this organism.
Class: Genetic Information Processing > Folding, sorting and degradation

Ubiquitin and ubiquitin-like proteins (Ubls) are signalling messengers that control many cellular functions, such as cell proliferation, apoptosis, and DNA repair. It is suggested that Ub-protein modification evolved from prokaryotic sulfurtransfer systems. Molybdenum cofactor (Moco) and thiamin are sulfur-containing cofactors whose biosynthesis includes a key sulfur transfer step that uses unique sulfur carrier proteins, MoaD and ThiS. Ubiquitin, MoaD, and ThiS are all structurally related proteins whose C-termini are activated through adenylation by homologous E1-like enzymes. s2T biosynthesis may share similar chemistry with Moco and thiamin synthesis. In Saccharomyces cerevisiae, Urm1 and Uba4 function as part of a ubl protein conjugation system, though they have sequence homology to bacterial sulfur-transfer enzymes and the ability to function in sulfur transfer.

Genes:
mnmA (K6V31_11250): tRNA 2-thiouridine(34) synthase MnmA [K00566; EC 2.8.1.13]
mnmA (K6V31_13820): tRNA 2-thiouridine(34) synthase MnmA [K00566; EC 2.8.1.13]
mnmA (K6V31_15925): tRNA 2-thiouridine(34) synthase MnmA [K00566; EC 2.8.1.13]
K6V31_13555: radical SAM protein [K03639; EC 4.1.99.22]
K6V31_02700: HesA/MoeB/ThiF family protein [K21029; EC 2.7.7.80]
thiS (K6V31_02725): sulfur carrier protein ThiS [K03154]
